L-arginine biosynthesis in Streptomyces variegatus

Class: Amino-acid biosynthesis. Proteins placed by automatic annotation (unreviewed entries).

Sub-pathway: N(2)-acetyl-L-ornithine from L-glutamate
Step 1 of 4: amino-acid N-acetyltransferase (EC 2.3.1.1); glutamate N-acetyltransferase (EC 2.3.1.35). Genes: argJ (UK15_28790, A0A0M2GF88)
  L-glutamate + acetyl-CoA = N-acetyl-L-glutamate + CoA + H(+) [RHEA:24292]
  N(2)-acetyl-L-ornithine + L-glutamate = N-acetyl-L-glutamate + L-ornithine [RHEA:15349]
Step 2 of 4: acetylglutamate kinase (EC 2.7.2.8). Genes: argB (UK15_28795, A0A0M2GLI7), argB (UK15_13155, A0A0M2GVF1)
  N-acetyl-L-glutamate + ATP = N-acetyl-L-glutamyl 5-phosphate + ADP [RHEA:14629]
Step 3 of 4: N-acetyl-gamma-glutamyl-phosphate reductase (EC 1.2.1.38). Genes: argC (UK15_28785, A0A0M2GES7)
  N-acetyl-L-glutamate 5-semialdehyde + phosphate + NADP(+) = N-acetyl-L-glutamyl 5-phosphate + NADPH + H(+) [RHEA:21588]
Step 4 of 4: acetylornithine transaminase (EC 2.6.1.11). Genes: argD (UK15_28800, A0A0M2GLI2)
  N(2)-acetyl-L-ornithine + 2-oxoglutarate = N-acetyl-L-glutamate 5-semialdehyde + L-glutamate [RHEA:18049]

Sub-pathway: carbamoyl phosphate from bicarbonate
Step 1 of 1: carbamoyl-phosphate synthase (glutamine-hydrolyzing) (EC 6.3.5.5). Genes: carA (UK15_21075, A0A0M2GQL9)
  hydrogencarbonate + L-glutamine + 2 ATP + H2O = carbamoyl phosphate + L-glutamate + 2 ADP + phosphate + 2 H(+) [RHEA:18633]
  L-glutamine + H2O = L-glutamate + NH4(+) [RHEA:15889]
Step 1 of 1: carbamoyl-phosphate synthase (glutamine-hydrolyzing) (EC 6.3.5.5); carbamoyl-phosphate synthase (ammonia) (EC 6.3.4.16). Genes: carB (UK15_21070, A0A0M2GJ01)
  hydrogencarbonate + L-glutamine + 2 ATP + H2O = carbamoyl phosphate + L-glutamate + 2 ADP + phosphate + 2 H(+) [RHEA:18633]
  hydrogencarbonate + NH4(+) + 2 ATP = carbamoyl phosphate + 2 ADP + phosphate + 2 H(+) [RHEA:18029]

Sub-pathway: L-arginine from L-ornithine and carbamoyl phosphate
Step 2 of 3: argininosuccinate synthase (EC 6.3.4.5). Genes: argG (UK15_15900, A0A0M2GSY5)
  L-citrulline + L-aspartate + ATP = 2-(N(omega)-L-arginino)succinate + AMP + diphosphate + H(+) [RHEA:10932]
Step 3 of 3: argininosuccinate lyase (EC 4.3.2.1). Genes: argH (UK15_37590, A0A0M2GFK2)
  2-(N(omega)-L-arginino)succinate = fumarate + L-arginine [RHEA:24020]

Not placed at a step:
Other members. Genes: argR (UK15_28805, A0A0M2GK22)
